Basal transcription factors - Oncorhynchus tshawytscha (Chinook salmon)
KEGG pathway otw03022
Organism: Oncorhynchus tshawytscha (Chinook salmon) (Eukaryotes > Animals > Fishes > other Teleostei)
Projected from a reference pathway through KEGG orthologs, so not all of it need apply to this organism.
Class: Genetic Information Processing > Transcription

Genes:
cdk7 (112248573): cyclin-dependent kinase 7 [K02202; EC 2.7.11.22, 2.7.11.23]
112224529: TATA-box-binding protein isoform X1 [K03120]
tbpl1 (112242338): LOW QUALITY PROTEIN: TATA box-binding protein-like 1 [K03120]
112256862: TATA-box-binding protein-like isoform X1 [K03120]
tbp (112259849): TATA-box-binding protein [K03120]
tbpl2 (112261587): TATA box-binding protein-like 2 isoform X1 [K03120]
112217942: transcription initiation factor IIA subunit 1 isoform X1 [K03122]
gtf2a1 (112250462): transcription initiation factor IIA subunit 1 isoform X1 [K03122]
121844054: transcription initiation factor IIA subunit 2 [K03123]
121845913: transcription initiation factor IIA subunit 2 [K03123]
gtf2b (112227105): transcription initiation factor IIB [K03124]
112260274: transcription initiation factor IIB [K03124]
112228653: transcription initiation factor TFIID subunit 1 isoform X3 [K03125; EC 2.3.1.48, 2.7.11.1]
112257753: transcription initiation factor TFIID subunit 1 isoform X1 [K03125; EC 2.3.1.48, 2.7.11.1]
taf12 (112234213): transcription initiation factor TFIID subunit 12 [K03126]
112235444: transcription initiation factor TFIID subunit 12 [K03126]
taf13 (112216007): transcription initiation factor TFIID subunit 13 [K03127]
112222371: transcription initiation factor TFIID subunit 13-like [K03127]
taf2 (112239762): transcription initiation factor TFIID subunit 2 isoform X1 [K03128]
112215173: transcription initiation factor TFIID subunit 4 isoform X1 [K03129]
112218834: transcription initiation factor TFIID subunit 4 isoform X1 [K03129]
taf4 (112219544): transcription initiation factor TFIID subunit 4 isoform X3 [K03129]
112222179: transcription initiation factor TFIID subunit 4 [K03129]
112237507: transcription initiation factor TFIID subunit 4-like isoform X1 [K03129]
112249605: transcription initiation factor TFIID subunit 4 isoform X1 [K03129]
taf4b (112251288): transcription initiation factor TFIID subunit 4 [K03129]
112252637: transcription initiation factor TFIID subunit 4 isoform X1 [K03129]
112222207: transcription initiation factor TFIID subunit 5-like [K03130]
112230250: transcription initiation factor TFIID subunit 5 [K03130]
112245857: TAF5-like RNA polymerase II p300/CBP-associated factor-associated factor 65 kDa subunit 5L [K03130]
taf5l (112265247): TAF5-like RNA polymerase II p300/CBP-associated factor-associated factor 65 kDa subunit 5L [K03130]
112216749: transcription initiation factor TFIID subunit 6-like [K03131]
taf6 (112218355): transcription initiation factor TFIID subunit 6 [K03131]
taf6l (112260079): TAF6-like RNA polymerase II p300/CBP-associated factor-associated factor 65 kDa subunit 6L [K03131]
112256168: transcription initiation factor TFIID subunit 7 [K03132]
112221374: transcription initiation factor TFIID subunit 10 isoform X1 [K03134]
taf10 (112233049): transcription initiation factor TFIID subunit 10 isoform X1 [K03134]
taf11 (112216127): transcription initiation factor TFIID subunit 11 [K03135]
gtf2e1 (112225254): general transcription factor IIE subunit 1 [K03136]
112255855: general transcription factor IIE subunit 2 [K03137]
121844611: general transcription factor IIE subunit 2-like [K03137]
112238747: general transcription factor IIF subunit 1 isoform X1 [K03138]
121844694: general transcription factor IIF subunit 1-like isoform X1 [K03138]
gtf2f2b (112239989): general transcription factor IIF subunit 2b isoform X1 [K03139; EC 5.6.2.-]
gtf2f2a (121844505): general transcription factor IIF subunit 2 isoform X1 [K03139; EC 5.6.2.-]
gtf2h1 (112242150): general transcription factor IIH subunit 1 [K03141]
gtf2h2 (112262528): general transcription factor IIH subunit 2 isoform X1 [K03142]
gtf2h3 (112245944): general transcription factor IIH subunit 3 [K03143]
gtf2h4 (112229405): general transcription factor IIH subunit 4 [K03144]
ccnh (112263374): cyclin-H isoform X1 [K06634]
mnat1 (112256765): CDK-activating kinase assembly factor MAT1 isoform X1 [K10842]
121844506: LOW QUALITY PROTEIN: general transcription and DNA repair factor IIH helicase subunit XPB-like [K10843; EC 5.6.2.4]
ercc2 (112265301): general transcription and DNA repair factor IIH helicase subunit XPD [K10844; EC 5.6.2.3]
gtf2h5 (112217727): general transcription factor IIH subunit 5 [K10845]
taf9 (112228616): transcription initiation factor TFIID subunit 9 [K14535]
112257786: transcription initiation factor TFIID subunit 9 [K14535]
112216310: LOW QUALITY PROTEIN: transcription initiation factor TFIID subunit 8 [K14649]
112221776: transcription initiation factor TFIID subunit 8 isoform X1 [K14649]
112218917: transcription initiation factor TFIID subunit 3 isoform X1 [K14650]
112252706: transcription initiation factor TFIID subunit 3 [K14650]
